Organism: Physcomitrium patens
Source: MapMan bin assignment (PLAZA 5.0)

Genes assigned to this bin (2):
- LOC112288753 (15-cis-zeta-carotene isomerase, chloroplastic)
- LOC112294069 (15-cis-zeta-carotene isomerase, chloroplastic)

MapMan bin: Secondary metabolism > terpenoids > carotenoid biosynthesis > carotenes > zeta-carotene isomerase (Z-ISO)
Identifier: 9.1.6.1.3
Parent bin: Secondary metabolism > terpenoids > carotenoid biosynthesis > carotenes
